Coenzyme metabolism > chlorophyll metabolism > chlorophyll catabolism
Lotus japonicus, MapMan bin assignment (MapMan store resource 543)

Identifier: 7.13.2
Parent bin: Coenzyme metabolism > chlorophyll metabolism
Child terms with annotated genes: Coenzyme metabolism > chlorophyll metabolism > chlorophyll catabolism > chlorophyllase (CLH) (3); Coenzyme metabolism > chlorophyll metabolism > chlorophyll catabolism > chlorophyll dephytylase (CLD) (1); Coenzyme metabolism > chlorophyll metabolism > chlorophyll catabolism > 7-hydroxymethyl chlorophyll(ide) a reductase (HCAR) (1); Coenzyme metabolism > chlorophyll metabolism > chlorophyll catabolism > chlorophyll b reductase complex (2); Coenzyme metabolism > chlorophyll metabolism > chlorophyll catabolism > PAO-phyllobilin pathway (6)

Coenzyme metabolism > chlorophyll metabolism > chlorophyll catabolism > chlorophyllase (CLH) (3):
lotjagi2g1v0203000, lotjagi5g1v0022200, lotjagi6g1v0002400

Coenzyme metabolism > chlorophyll metabolism > chlorophyll catabolism > chlorophyll dephytylase (CLD) (1):
lotjagi5g1v0195700

Coenzyme metabolism > chlorophyll metabolism > chlorophyll catabolism > 7-hydroxymethyl chlorophyll(ide) a reductase (HCAR) (1):
- lotjagi6g1v0011300

Coenzyme metabolism > chlorophyll metabolism > chlorophyll catabolism > chlorophyll b reductase complex (2):
lotjagi2g1v0217300 lotjagi3g1v0302700_lc

Coenzyme metabolism > chlorophyll metabolism > chlorophyll catabolism > PAO-phyllobilin pathway (6):
lotjagi1g1v0019900 lotjagi2g1v0429900 lotjagi3g1v0117700 lotjagi1g1v0270500 lotjagi1g1v0020400 lotjagi4g1v0217600
